Chromatin organisation > post-translational histone modification > histone deacetylation > HD1 histone deacetylase family > class-I histone deacetylase activities
Coffea canephora, MapMan bin assignment (PLAZA 5.0)

Identifier: 12.3.2.1.1
Parent bin: Chromatin organisation > post-translational histone modification > histone deacetylation > HD1 histone deacetylase family
Child terms with annotated genes: Chromatin organisation > post-translational histone modification > histone deacetylation > HD1 histone deacetylase family > class-I histone deacetylase activities > HDA9-PWR deacetylation complex (4); Chromatin organisation > post-translational histone modification > histone deacetylation > HD1 histone deacetylase family > class-I histone deacetylase activities > SNL-HDA19 histone deacetylase complex (11); Chromatin organisation > post-translational histone modification > histone deacetylation > HD1 histone deacetylase family > class-I histone deacetylase activities > histone deacetylase (HDA8) (4)

Chromatin organisation > post-translational histone modification > histone deacetylation > HD1 histone deacetylase family > class-I histone deacetylase activities > HDA9-PWR deacetylation complex (4):
Cc01_g09600, Cc02_g11460, Cc07_g06500, Cc10_g05270

Chromatin organisation > post-translational histone modification > histone deacetylation > HD1 histone deacetylase family > class-I histone deacetylase activities > SNL-HDA19 histone deacetylase complex (11):
- Cc00_g24540
- Cc02_g36970
- Cc04_g11770
- Cc07_g02780
- Cc07_g18850
- Cc07_g19740
- Cc07_g19750
- Cc07_g19760
- Cc08_g14970
- Cc10_g03340
- Cc11_g13980

Chromatin organisation > post-translational histone modification > histone deacetylation > HD1 histone deacetylase family > class-I histone deacetylase activities > histone deacetylase (HDA8) (4):
Cc01_g08510, Cc01_g09600, Cc04_g11770, Cc07_g18850
